Organism: Botrimarina hoheduenensis. Proteins placed by automatic annotation (unreviewed entries).

Member: UDP-3-O-(3-hydroxymyristoyl)glucosamine N-acyltransferase (EC 2.3.1.191). Genes: lpxD (Pla111_26430, A0A5C5VWC3)
  a UDP-3-O-[(3R)-3-hydroxyacyl]-alpha-D-glucosamine + a (3R)-hydroxyacyl-[ACP] = a UDP-2-N,3-O-bis[(3R)-3-hydroxyacyl]-alpha-D-glucosamine + holo-[ACP] + H(+) [RHEA:53836]

Pathway: LPS lipid A biosynthesis (bacterial outer membrane biogenesis) in Botrimarina hoheduenensis.
